Glycerophospholipid metabolism in Xenorhabdus japonica

Class: Membrane lipid metabolism. Proteins placed by automatic annotation (unreviewed entries).

Member: glycerol-3-phosphate dehydrogenase [NAD(P)(+)] (EC 1.1.1.94); glycerol-3-phosphate dehydrogenase (NAD(+)) (EC 1.1.1.8). Genes: gpsA (SAMN05421579_15112, A0A1I5E1H9)
  sn-glycerol 3-phosphate + NAD(+) = dihydroxyacetone phosphate + NADH + H(+) [RHEA:11092]
  sn-glycerol 3-phosphate + NADP(+) = dihydroxyacetone phosphate + NADPH + H(+) [RHEA:11096]
